MapMan bin: Phytohormone action > gibberellin > perception and signal transduction
Species: Capsicum annuum
Database: MapMan bin assignment (PLAZA 5.0)
Identifier: 11.6.2
Parent bin: Phytohormone action > gibberellin
Child terms with annotated genes: Phytohormone action > gibberellin > perception and signal transduction > receptor protein (GID1) (3); Phytohormone action > gibberellin > perception and signal transduction > signal transducer (DELLA) (3); Phytohormone action > gibberellin > perception and signal transduction > substrate adaptor of SCF ubiquitin ligase (SLY) (3)

Phytohormone action > gibberellin > perception and signal transduction > receptor protein (GID1) (3):
CAN.G1006.22, CAN.G134.228, CAN.G1466.1

Phytohormone action > gibberellin > perception and signal transduction > signal transducer (DELLA) (3):
CAN.G222.4, CAN.G473.127, CAN.G790.73

Phytohormone action > gibberellin > perception and signal transduction > substrate adaptor of SCF ubiquitin ligase (SLY) (3):
CAN.G1621.8 CAN.G242.18 CAN.G1036.3
